Organism: Rattus norvegicus

Ligands in cell-cell communication lists:
- Zg16b: listed by ConnectomeDB2025; inferred from the human pair; PMID 20802527

Receptor: Tlr6